(S)-allantoin degradation in Acinetobacter puyangensis

Class: Nitrogen metabolism. Proteins placed by automatic annotation (unreviewed entries).

Sub-pathway: (S)-ureidoglycolate from allantoate (aminidohydrolase route)
Step 1 of 1: allantoicase (EC 3.5.3.4). Genes: alc (SAMN05421731_107137, A0A240ED03)
  allantoate + H2O = (S)-ureidoglycolate + urea [RHEA:11016]
